Organism: Tarenaya hassleriana
Source: MapMan bin assignment (PLAZA 5.0)

Component (1):
THA.LOC104813129

Component (2):
THA.LOC104800150 THA.LOC104809715

MapMan bin: RNA processing > RNA modification > tRNA methylation > TRM9-TRM112 tRNA uridine-methyltransferase complex
Identifier: 16.5.7.4
Parent bin: RNA processing > RNA modification > tRNA methylation
Child terms with annotated genes: RNA processing > RNA modification > tRNA methylation > TRM9-TRM112 tRNA uridine-methyltransferase complex > component TRM9 (1); RNA processing > RNA modification > tRNA methylation > TRM9-TRM112 tRNA uridine-methyltransferase complex > component TRM112 (2)
